Complex: Predicted complex AVPI1-DENND4C-MACIR-PALD1 and others
Organism: Homo sapiens
Complex Portal accession: CPX-25520

Components:
- UNC119B (Protein unc-119 homolog B, UniProt A6NIH7)
- SPDEF (SAM pointed domain-containing Ets transcription factor, UniProt O95238)
- UNC119 (Protein unc-119 homolog A, UniProt Q13432)
- AVPI1 (Arginine vasopressin-induced protein 1, UniProt Q5T686)
- DENND4C (DENN domain-containing protein 4C, UniProt Q5VZ89)
- RSPRY1 (RING finger and SPRY domain-containing protein 1, UniProt Q96DX4)
- MACIR (Macrophage immunometabolism regulator, UniProt Q96GV9)
- PALD1 (Paladin, UniProt Q9ULE6)

hu.MAP: huMAP3_02534.1
Evidence: machine learning method evidence used in automatic assertion (ECO:0008004)